Gut microbiome atlas model msp_0863: Glycerophospholipid metabolism
Organism: unclassified Lachnospiraceae (metagenomic species pangenome msp_0863)
8 reactions.
The model file names no subsystems; reactions are grouped by the subsystem or pathway that their identifiers have in BiGG, VMH, KEGG or MetaCyc, so a group may be only a fragment of its pathway.

reaction | equation | compartment | EC | gene rule | PMID
rxn06043: CTP:phosphatidate cytidyltransferase | CTP + 1,2-diacyl-sn-glycerol 3-phosphate <-> PPi + CDP-diacylglycerol | cytosol | 2.7.7.41 | - | -
rxn06045: CDPdiacylglycerol:sn-glycerol-3-phosphate 3-phosphatidyltransferase | Glycerol-3-phosphate + CDP-diacylglycerol -> CMP + Phosphatidylglycerophosphate | cytosol | 2.7.8.5 | - | -
rxn06081 | CDP-diacylglycerol + Phosphatidylglycerol -> CMP + Cardiolipin | cytosol | 2.7.8.- | - | -
rxn07267: cardiolipin synthase | 2 Phosphatidylglycerol <-> Glycerol + Cardiolipin | cytosol | 2.7.8.- | - | -
rxn06090: Phsophatidyl-L-serine carboxy-lyase | H+ + ps_BS -> CO2 + Phosphatidylethanolamine | cytosol | 4.1.1.65 | - | -
rxn00611: sn-Glycerol-3-phosphate:NAD+ 2-oxidoreductase | NADH + H+ + Glycerone-phosphate -> NAD + Glycerol-3-phosphate | cytosol | 1.1.1.8, 1.1.1.94, 1.1.1.261 | - | -
rxn00616: sn-Glycerol-3-phosphate:(acceptor) 2-oxidoreductase | FAD + Glycerol-3-phosphate <-> Glycerone-phosphate + FADH2 | cytosol | 1.1.99.5 | - | -
rxn00612: sn-Glycerol-3-phosphate:NADP+ 2-oxidoreductase | NADPH + H+ + Glycerone-phosphate -> NADP + Glycerol-3-phosphate | cytosol | 1.1.1.261, 1.1.1.94 | - | -